Organism: Acidovorax carolinensis NA2, genome GCF_002157165.1 (Betaproteobacteria); 4 of 4 orthologous groups of one pathway present.

- SerA, Phosphoglycerate dehydrogenase (COG0111; EC 1.1.1.95): CBP33_RS09390 (WP_086912314.1, 335 aa), CBP33_RS14910 (WP_086914174.1, 409 aa), CBP33_RS15740 (WP_086913367.1, 306 aa)
- SerC, Phosphoserine aminotransferase (COG1932; EC 2.6.1.52): CBP33_RS08320 (WP_086912133.1, 369 aa)
- SerB, Phosphoserine phosphatase (COG0560; EC 3.1.3.3): CBP33_RS04895 (WP_086911642.1, 250 aa), CBP33_RS07895 (WP_086912066.1, 238 aa)
- GlyA, Glycine/serine hydroxymethyltransferase (COG0112; EC 2.1.2.1): CBP33_RS12610 (WP_086912849.1, 414 aa)

Pathway or system: Serine biosynthesis.
